Heme O biosynthesis in Pseudarthrobacter equi

Class: Porphyrin-containing compound metabolism. Proteins placed by automatic annotation (unreviewed entries).

Sub-pathway: heme O from protoheme
Step 1 of 1: heme o synthase (EC 2.5.1.141). Genes: ctaB (SAMN04489743_2246, A0A1H1Z180)
  heme b + (2E,6E)-farnesyl diphosphate + H2O = Fe(II)-heme o + diphosphate [RHEA:28070]
